Protein biosynthesis > ribosome biogenesis > small ribosomal subunit (SSU) > SSU processome > pre-40S ribosomal subunit nuclear export > protein kinase (RIO2)
Brachypodium distachyon, MapMan bin assignment (PLAZA 5.0)

Identifier: 17.1.3.2.2.3
Parent bin: Protein biosynthesis > ribosome biogenesis > small ribosomal subunit (SSU) > SSU processome > pre-40S ribosomal subunit nuclear export

Genes assigned to this bin (1):
- LOC100831419 (serine/threonine-protein kinase rio2)
